A KEGG organism pathway
Organism: Carlito syrichta (Philippine tarsier) (Eukaryotes > Animals > Mammals > Primates)
Projected from a reference pathway through KEGG orthologs, so not all of it need apply to this organism.

## Interactions and regulation (reference wiring, genes placed by orthology)
Hydrochloric acid activates 103249430 [PGA]/103249437 [PGA].

## Genes
DPP4 (103250297): dipeptidyl peptidase 4 [K01278; EC 3.4.14.5]
PRCP (103260473): lysosomal Pro-X carboxypeptidase [K01285; EC 3.4.16.2]
CPB1 (103275577): carboxypeptidase B [K01291; EC 3.4.17.2]
CPA2 (103250999): carboxypeptidase A2 isoform X1 [K01298; EC 3.4.17.15]
CPB2 (103264476): carboxypeptidase B2 [K01300; EC 3.4.17.20]
103251607: chymotrypsinogen B2-like [K01310; EC 3.4.21.1]
103270188: chymotrypsinogen B [K01310; EC 3.4.21.1]
103261014: cationic trypsin-3 [K01312; EC 3.4.21.4]
PRSS2 (103270209): trypsin-2 [K01312; EC 3.4.21.4]
CELA3B (103265023): chymotrypsin-like elastase family member 3B [K01345; EC 3.4.21.70]
103260475: chymotrypsin-like elastase family member 2A [K01346; EC 3.4.21.71]
103260481: chymotrypsin-like elastase family member 2A [K01346; EC 3.4.21.71]
MME (103261931): neprilysin [K01389; EC 3.4.24.11]
MEP1A (103260810): meprin A subunit alpha [K01395; EC 3.4.24.18]
FXYD2 (103255684): sodium/potassium-transporting ATPase subunit gamma [K01538]
ATP1A4 (103261101): sodium/potassium-transporting ATPase subunit alpha-4 [K01539; EC 7.2.2.13]
103261102: sodium/potassium-transporting ATPase subunit alpha-2 isoform X1 [K01539; EC 7.2.2.13]
ATP1A3 (103269847): sodium/potassium-transporting ATPase subunit alpha-3 [K01539; EC 7.2.2.13]
ATP1A1 (103276099): sodium/potassium-transporting ATPase subunit alpha-1 [K01539; EC 7.2.2.13]
ATP1B2 (103264638): sodium/potassium-transporting ATPase subunit beta-2 isoform X2 [K01540]
ATP1B1 (103272428): sodium/potassium-transporting ATPase subunit beta-1 isoform X1 [K01540]
ATP1B4 (103275208): protein ATP1B4 isoform X1 [K01540]
KCNE3 (103266392): potassium voltage-gated channel Isk-related subfamily E member 3 [K04897]
KCNK5 (103270956): potassium channel subfamily K member 5 [K04916]
KCNQ1 (103260569): potassium voltage-gated channel KQT-like subfamily member 1 [K04926]
KCNN4 (103271554): potassium intermediate/small conductance calcium-activated channel subfamily N member 4 [K04945]
KCNJ13 (103267529): potassium inwardly-rectifying channel subfamily J member 13 [K05006]
SLC6A19 (103263031): sodium-dependent neutral amino acid transporter B(0)AT1 [K05334]
SLC1A1 (103265431): excitatory amino acid transporter 3 [K05612]
SLC1A5 (103256932): solute carrier family 1 (neutral amino acid transporter), member 5 [K05616]
103253083: sodium/calcium exchanger 3-like [K05849]
103254394: LOW QUALITY PROTEIN: sodium/calcium exchanger 3-like [K05849]
SLC8A1 (103273824): sodium/calcium exchanger 1 [K05849]
103249430: pepsin A [K06002; EC 3.4.23.1]
103249437: LOW QUALITY PROTEIN: pepsin F-like [K06002; EC 3.4.23.1]
COL1A1 (103267665): collagen alpha-1(I) chain [K06236]
COL1A2 (103271377): collagen alpha-2(I) chain isoform X1 [K06236]
COL4A1 (103252306): collagen alpha-1(IV) chain [K06237]
103259283: collagen alpha-4(IV) chain [K06237]
103259286: collagen alpha-3(IV) chain-like [K06237]
COL4A6 (103274755): collagen alpha-6(IV) chain isoform X2 [K06237]
COL4A5 (103274763): collagen alpha-5(IV) chain [K06237]
COL4A2 (103276539): collagen alpha-2(IV) chain [K06237]
COL4A3 (103276803): collagen alpha-3(IV) chain [K06237]
COL6A2 (103257841): collagen alpha-2(VI) chain isoform X1 [K06238]
COL6A1 (103257842): collagen alpha-1(VI) chain [K06238]
COL6A3 (103261796): collagen alpha-3(VI) chain [K06238]
COL6A5 (103272299): collagen alpha-5(VI) chain [K06238]
COL6A6 (103272302): LOW QUALITY PROTEIN: collagen alpha-6(VI) chain [K06238]
SLC3A2 (103255623): 4F2 cell-surface antigen heavy chain [K06519]
COL18A1 (103263905): collagen alpha-1(XVIII) chain isoform X1 [K06823]
COL17A1 (103274788): collagen type XVII alpha [K07603]
COL9A1 (103264072): collagen alpha-1(IX) chain [K08131]
COL9A2 (103267938): collagen alpha-2(IX) chain [K08131]
COL9A3 (103272112): collagen alpha-3(IX) chain [K08131]
COL12A1 (103276503): collagen type XII alpha [K08132]
COL14A1 (103259878): collagen type XIV alpha [K08133]
COL15A1 (103253381): collagen type XV alpha [K08135]
SLC16A10 (103261351): monocarboxylate transporter 10 [K08187]
MEP1B (103252712): meprin A subunit beta [K08606; EC 3.4.24.63]
CPA1 (103258983): carboxypeptidase A1 [K08779; EC 3.4.17.1]
CPA3 (103275576): mast cell carboxypeptidase A [K08780; EC 3.4.17.1]
CTRL (103268204): chymotrypsin-like protease [K09632; EC 3.4.21.-]
ACE2 (103267011): angiotensin-converting enzyme 2 [K09708; EC 3.4.17.23]
SLC9A3 (103275428): sodium/hydrogen exchanger 3 [K12040]
SLC7A8 (103270255): solute carrier family 7 (L-type amino acid transporter), member 8 [K13781]
SLC7A7 (103267689): solute carrier family 7 (L-type amino acid transporter), member 7 [K13867]
SLC7A9 (103258963): solute carrier family 7 (L-type amino acid transporter), member 9/15 [K13868]
SLC15A1 (103273126): solute carrier family 15 (oligopeptide transporter), member 1 [K14206]
SLC38A2 (103266703): sodium-coupled neutral amino acid transporter 2 isoform X2 [K14207]
XPNPEP2 (103257661): xaa-Pro aminopeptidase 2 [K14208; EC 3.4.11.9]
SLC36A4 (103250743): solute carrier family 36 (proton-coupled amino acid transporter) [K14209]
SLC36A1 (103270237): solute carrier family 36 (proton-coupled amino acid transporter) [K14209]
SLC36A2 (103270246): solute carrier family 36 (proton-coupled amino acid transporter) [K14209]
SLC36A3 (103270256): solute carrier family 36 (proton-coupled amino acid transporter) [K14209]
SLC3A1 (103251637): neutral and basic amino acid transport protein rBAT isoform X1 [K14210]
COL13A1 (103249907): collagen type XIII alpha [K16617]
COL7A1 (103270633): collagen type VII alpha [K16628]
103254377: collagen type XXI alpha [K16629]
COL22A1 (103270371): collagen type XXII alpha [K16630]
COL10A1 (103257574): collagen type X alpha [K19479]
COL2A1 (103271765): collagen alpha-1(II) chain [K19719]
COL3A1 (103264968): collagen type III alpha [K19720]
COL27A1 (103259554): collagen type V/XI/XXIV/XXVII, alpha [K19721]
COL5A3 (103260544): collagen type V/XI/XXIV/XXVII, alpha [K19721]
COL5A1 (103261620): collagen type V/XI/XXIV/XXVII, alpha [K19721]
COL11A2 (103262672): collagen type V/XI/XXIV/XXVII, alpha [K19721]
COL5A2 (103264969): collagen type V/XI/XXIV/XXVII, alpha [K19721]
COL11A1 (103276645): collagen type V/XI/XXIV/XXVII, alpha [K19721]
COL8A2 (103262351): collagen type VIII alpha [K23455]
COL8A1 (103265648): collagen type VIII alpha [K23455]
COL28A1 (103265535): collagen type XXVIII alpha [K23619]
COL16A1 (103269186): collagen type XVI alpha [K24339]
COL19A1 (103264071): collagen type XIX alpha [K24340]
103261924: collagen type XXIII alpha [K24355]
103254782: collagen type XXV alpha [K24356]
COL20A1 (103277383): collagen type XX alpha [K24357]

This pathway is Protein digestion and absorption - Carlito syrichta (Philippine tarsier).
KEGG pathway csyr04974
Class: Organismal Systems > Digestive system
